Pathway: Oxidative phosphorylation - Physeter macrocephalus (sperm whale)
KEGG pathway pcad00190
Organism: Physeter macrocephalus (sperm whale) (Eukaryotes > Animals > Mammals > Artiodactyla)
Projected from a reference pathway through KEGG orthologs, so not all of it need apply to this organism.
Class: Metabolism > Energy metabolism

## Reactions
Succinate + Quinone => Fumarate + Hydroquinone. Quinone + Succinate <=> Hydroquinone + Fumarate (R02164, EC 1.3.5.1). Catalysed by succinate dehydrogenase (ubiquinone) flavoprotein subunit: SDHA (102987120); succinate dehydrogenase (ubiquinone) iron-sulfur subunit: SDHB (102987604); succinate dehydrogenase (ubiquinone) cytochrome b560 subunit: SDHC (102988081); succinate dehydrogenase (ubiquinone) membrane anchor subunit: SDHD (102974199), 102986405.
Ubiquinone + NADH + H+ => Ubiquinol + NAD+. Ubiquinone + NADH + H+ + 4 H+ <=> Ubiquinol + NAD+ + 4 H+ (R11945, EC 7.1.1.2). Catalysed by NADH-ubiquinone oxidoreductase chain 1: ND1 (809418); NADH-ubiquinone oxidoreductase chain 2: ND2 (809419); NADH-ubiquinone oxidoreductase chain 3: ND3 (809409); NADH-ubiquinone oxidoreductase chain 4: ND4 (809410); NADH-ubiquinone oxidoreductase chain 4L: ND4L (809413); NADH-ubiquinone oxidoreductase chain 5: ND5 (809415); NADH-ubiquinone oxidoreductase chain 6: ND6 (809411); NADH dehydrogenase (ubiquinone) Fe-S protein 1: NDUFS1 (102985726); NADH dehydrogenase (ubiquinone) Fe-S protein 2: NDUFS2 (102990190); NADH dehydrogenase (ubiquinone) Fe-S protein 3: NDUFS3 (102973655); NADH dehydrogenase (ubiquinone) Fe-S protein 7: NDUFS7 (102974600); NADH dehydrogenase (ubiquinone) Fe-S protein 8: NDUFS8 (102995627); NADH dehydrogenase (ubiquinone) flavoprotein 1: 102973178, NDUFV1 (112067461), 114483880; NADH dehydrogenase (ubiquinone) flavoprotein 2: NDUFV2 (102992498).
Ubiquinone + Succinate <=> Ubiquinol + Fumarate (R13223, EC 1.3.5.1). Catalysed by succinate dehydrogenase (ubiquinone) flavoprotein subunit: SDHA; succinate dehydrogenase (ubiquinone) iron-sulfur subunit: SDHB.

## Other genes on the map
102973423: LOW QUALITY PROTEIN: inorganic pyrophosphatase-like [K01507; EC 3.6.1.1]
ATP6V1C2 (102973627): V-type proton ATPase subunit C 2 isoform X2 [K02148]
102973684: F-type H+-transporting ATPase subunit g [K02140]
102973745: V-type H+-transporting ATPase subunit G [K02152]
COX17 (102973995): cytochrome c oxidase assembly protein subunit 17 [K02260]
NDUFS5 (102974022): NADH dehydrogenase [ubiquinone] iron-sulfur protein 5 [K03938]
ATP5MF (102974195): ATP synthase subunit f, mitochondrial [K02130]
COX4I1 (102974489): cytochrome c oxidase subunit 4 [K02263]
NDUFS4 (102974535): NADH dehydrogenase [ubiquinone] iron-sulfur protein 4, mitochondrial isoform X3 [K03937]
COX11 (102974806): cytochrome c oxidase assembly protein subunit 11 [K02258]
NDUFA8 (102974829): NADH dehydrogenase [ubiquinone] 1 alpha subcomplex subunit 8 [K03952]
UQCR10 (102975060): ubiquinol-cytochrome c reductase subunit 9 [K00419]
ATP6V0A4 (102975289): V-type proton ATPase 116 kDa subunit a 4 [K02154]
ATP5F1D (102975464): ATP synthase subunit delta, mitochondrial [K02134]
ATP5PF (102975681): ATP synthase-coupling factor 6, mitochondrial [K02131]
ATP6V0A1 (102976000): V-type proton ATPase 116 kDa subunit a 1 isoform X1 [K02154]
NDUFB6 (102976162): NADH dehydrogenase [ubiquinone] 1 beta subcomplex subunit 6 isoform X1 [K03962]
ATP6V1D (102976248): V-type proton ATPase subunit D [K02149]
COXFA4L2 (102976386): NADH dehydrogenase [ubiquinone] 1 alpha subcomplex subunit 4-like 2 [K03948]
NDUFAB1 (102976499): acyl carrier protein, mitochondrial [K03955]
NDUFB7 (102976522): NADH dehydrogenase [ubiquinone] 1 beta subcomplex subunit 7 [K03963]
ATP5F1C (102976848): ATP synthase subunit gamma, mitochondrial isoform X1 [K02136]
UQCRH (102977269): ubiquinol-cytochrome c reductase subunit 6 [K00416]
102977457: cytochrome c [K08738]
102977740: NADH dehydrogenase (ubiquinone) flavoprotein 3 [K03944]
ATP6V1B2 (102977860): V-type proton ATPase subunit B, brain isoform [K02147]
COX7B (102977966): cytochrome c oxidase subunit 7b [K02271]
102977972: ubiquinol-cytochrome c reductase subunit 7 [K00417]
ATP6AP1 (102978040): V-type proton ATPase subunit S1 [K03662]
ATP5PD (102978136): ATP synthase subunit d, mitochondrial [K02138]
102978194: cytochrome c [K08738]
102978471: cytochrome c [K08738]
ATP6V0C (102978613): V-type proton ATPase 16 kDa proteolipid subunit c [K02155]
102978713: F-type H+-transporting ATPase subunit g [K02140]
UQCRC1 (102978880): cytochrome b-c1 complex subunit 1, mitochondrial isoform X1 [K00414]
UQCRB (102979050): ubiquinol-cytochrome c reductase subunit 7 [K00417]
TCIRG1 (102979493): V-type proton ATPase 116 kDa subunit a 3 [K02154]
COX7A2 (102979558): cytochrome c oxidase subunit 7a [K02270]
NDUFA5 (102979925): NADH dehydrogenase [ubiquinone] 1 alpha subcomplex subunit 5 [K03949]
COX4I2 (102980141): cytochrome c oxidase subunit 4 [K02263]
102980282: cytochrome c [K08738]
102980309: ubiquinol-cytochrome c reductase subunit 7 [K00417]
NDUFB4 (102980336): NADH dehydrogenase [ubiquinone] 1 beta subcomplex subunit 4 [K03960]
102980395: NADH dehydrogenase (ubiquinone) 1 alpha/beta subcomplex 1, acyl-carrier protein [K03955]
NDUFV3 (102980571): NADH dehydrogenase [ubiquinone] flavoprotein 3, mitochondrial isoform X1 [K03944]
102980589: cytochrome c oxidase subunit 5b [K02265]
ATP5MG (102980620): ATP synthase subunit g, mitochondrial isoform X1 [K02140]
102980725: F-type H+-transporting ATPase subunit c [K02128]
102980736: F-type H+-transporting ATPase subunit g [K02140]
ATP6V0D2 (102980876): V-type proton ATPase subunit d 2 [K02146]
ATP5PO (102980990): ATP synthase subunit O, mitochondrial [K02137]
NDUFC2 (102981009): NADH dehydrogenase [ubiquinone] 1 subunit C2 [K03968]
ATP6V1H (102981449): V-type proton ATPase subunit H isoform X1 [K02144]
102981654: NADH dehydrogenase (ubiquinone) 1 alpha subcomplex subunit 5 [K03949]
ATP5MC1 (102981753): ATP synthase F(0) complex subunit C1, mitochondrial [K02128]
NDUFB10 (102981803): NADH dehydrogenase [ubiquinone] 1 beta subcomplex subunit 10 [K03966]
COX6A2 (102981962): cytochrome c oxidase subunit 6a [K02266]
NDUFS6 (102982301): NADH dehydrogenase [ubiquinone] iron-sulfur protein 6, mitochondrial [K03939]
102982387: LOW QUALITY PROTEIN: ATP synthase subunit beta, mitochondrial-like [K02133; EC 7.1.2.2]
COX6B2 (102982476): cytochrome c oxidase subunit 6b [K02267]
COX7A2L (102982513): cytochrome c oxidase subunit 7a [K02270]
NDUFA11 (102982604): NADH dehydrogenase [ubiquinone] 1 alpha subcomplex subunit 11 isoform X1 [K03956]
NDUFA3 (102982622): NADH dehydrogenase [ubiquinone] 1 alpha subcomplex subunit 3 [K03947]
102983006: NADH dehydrogenase (ubiquinone) 1 beta subcomplex subunit 2 [K03958]
NDUFB3 (102983330): NADH dehydrogenase [ubiquinone] 1 beta subcomplex subunit 3 [K03959]
PPA2 (102983809): inorganic pyrophosphatase 2, mitochondrial isoform X3 [K01507; EC 3.6.1.1]
COX10 (102983888): LOW QUALITY PROTEIN: protoheme IX farnesyltransferase, mitochondrial [K02257; EC 2.5.1.141]
ATP6V1G2 (102984396): V-type proton ATPase subunit G 2 isoform X1 [K02152]
102984767: F-type H+-transporting ATPase subunit b [K02127]
102984789: F-type H+-transporting ATPase subunit c [K02128]
NDUFA13 (102984887): NADH dehydrogenase [ubiquinone] 1 alpha subcomplex subunit 13 [K11353]
102985054: F-type H+-transporting ATPase subunit d [K02138]
102985671: cytochrome c oxidase subunit 5b [K02265]
COX6B1 (102985766): cytochrome c oxidase subunit 6b [K02267]
102985816: LOW QUALITY PROTEIN: cytochrome b-c1 complex subunit 2, mitochondrial-like [K00415]
102985837: V-type H+-transporting ATPase 21kDa proteolipid subunit [K03661]
COX15 (102985897): cytochrome c oxidase assembly protein COX15 homolog isoform X1 [K02259; EC 1.17.99.9]
COX7B2 (102986020): cytochrome c oxidase subunit 7b [K02271]
COX7C (102986579): cytochrome c oxidase subunit 7c [K02272]
ATP5PB (102986595): ATP synthase F(0) complex subunit B1, mitochondrial [K02127]
102986675: cytochrome c [K08738]
PPA1 (102986706): inorganic pyrophosphatase [K01507; EC 3.6.1.1]
NDUFA12 (102986775): NADH dehydrogenase [ubiquinone] 1 alpha subcomplex subunit 12 [K11352]
102986853: F-type H+-transporting ATPase subunit c [K02128]
ATP6V0A2 (102986918): V-type proton ATPase 116 kDa subunit a 2 isoform X3 [K02154]
ATP5F1B (102987024): ATP synthase subunit beta, mitochondrial [K02133; EC 7.1.2.2]
COX5A (102987053): cytochrome c oxidase subunit 5a [K02264]
102987138: ubiquinol-cytochrome c reductase subunit 10 [K00420]
102987193: NADH dehydrogenase (ubiquinone) 1 beta subcomplex subunit 2 [K03958]
UQCRQ (102987198): ubiquinol-cytochrome c reductase subunit 8 [K00418]
ATP6V1E1 (102987448): V-type proton ATPase subunit E 1 [K02150]
102987521: NADH dehydrogenase (ubiquinone) 1 subunit C1 [K03967]
LHPP (102987823): phospholysine phosphohistidine inorganic pyrophosphate phosphatase [K11725; EC 3.6.1.1, 3.1.3.-]
CYC1 (102987911): ubiquinol-cytochrome c reductase cytochrome c1 subunit [K00413]
ATP5MC3 (102988154): ATP synthase F(0) complex subunit C3, mitochondrial [K02128]
ATP6V1G3 (102988333): V-type proton ATPase subunit G 3 [K02152]
102988355: cytochrome c oxidase subunit 7a [K02270]
NDUFA10 (102988418): NADH dehydrogenase [ubiquinone] 1 alpha subcomplex subunit 10, mitochondrial isoform X5 [K03954]
NDUFC1 (102988957): NADH dehydrogenase [ubiquinone] 1 subunit C1, mitochondrial [K03967]
102988963: NADH dehydrogenase (ubiquinone) 1 beta subcomplex subunit 4 [K03960]
ATP6V1E2 (102989820): V-type proton ATPase subunit E 2 [K02150]
UQCRFS1 (102990513): cytochrome b-c1 complex subunit Rieske, mitochondrial [K00411; EC 7.1.1.8]
102990603: NADH dehydrogenase (ubiquinone) 1 alpha subcomplex subunit 9 [K03953]
ATP5MC2 (102990622): ATP synthase F(0) complex subunit C2, mitochondrial isoform X2 [K02128]
NDUFB9 (102990633): NADH dehydrogenase [ubiquinone] 1 beta subcomplex subunit 9 [K03965]
COXFA4 (102990827): cytochrome c oxidase subunit NDUFA4 [K03948]
102990963: ubiquinol-cytochrome c reductase subunit 8 [K00418]
NDUFB5 (102991268): NADH dehydrogenase [ubiquinone] 1 beta subcomplex subunit 5, mitochondrial isoform X1 [K03961]
ATP6V0B (102991400): V-type proton ATPase 21 kDa proteolipid subunit c'' isoform X1 [K03661]
ATP6V0D1 (102991473): V-type proton ATPase subunit d 1 isoform X1 [K02146]
NDUFA2 (102991568): NADH dehydrogenase [ubiquinone] 1 alpha subcomplex subunit 2 [K03946]
NDUFA7 (102992299): NADH dehydrogenase [ubiquinone] 1 alpha subcomplex subunit 7 [K03951]
ATP5F1A (102992400): ATP synthase subunit alpha, mitochondrial [K02132]
ATP6V1C1 (102992584): V-type proton ATPase subunit C 1 [K02148]
ATP4B (102992690): potassium-transporting ATPase subunit beta [K01543; EC 7.2.2.19]
UQCR11 (102992839): ubiquinol-cytochrome c reductase subunit 10 [K00420]
102993375: ubiquinol-cytochrome c reductase subunit 10 [K00420]
NDUFB8 (102993725): NADH dehydrogenase [ubiquinone] 1 beta subcomplex subunit 8, mitochondrial [K03964]
102993871: F-type H+-transporting ATPase subunit g [K02140]
NDUFB11 (102994019): NADH dehydrogenase [ubiquinone] 1 beta subcomplex subunit 11, mitochondrial [K11351]
ATP12A (102994540): potassium-transporting ATPase alpha chain 2 [K01544; EC 7.2.2.19]
ATP4A (102994597): potassium-transporting ATPase alpha chain 1 [K01542; EC 7.2.2.19]
ATP6V1F (102994748): V-type proton ATPase subunit F [K02151]
ATP6V0E1 (102995354): V-type proton ATPase subunit e 1 [K02153]
UQCRC2 (102995688): cytochrome b-c1 complex subunit 2, mitochondrial [K00415]
ATP6V0E2 (102995698): V-type proton ATPase subunit e 2 [K02153]
ATP6V1B1 (102995815): V-type proton ATPase subunit B, kidney isoform [K02147]
COX5B (102995827): cytochrome c oxidase subunit 5b [K02265]
NDUFA6 (102996128): NADH dehydrogenase [ubiquinone] 1 alpha subcomplex subunit 6 [K03950]
COX7A1 (102996142): cytochrome c oxidase subunit 7a [K02270]
ATP6V1A (102996583): V-type proton ATPase catalytic subunit A [K02145; EC 7.1.2.2]
102996599: V-type H+-transporting ATPase subunit e [K02153]
COX6A1 (102996653): cytochrome c oxidase subunit 6a [K02266]
102997022: V-type H+-transporting ATPase subunit G [K02152]
112062206: V-type H+-transporting ATPase subunit e [K02153]
112062393: V-type H+-transporting ATPase subunit e [K02153]
112062454: NADH dehydrogenase (ubiquinone) 1 alpha subcomplex subunit 4 [K03948]
112062463: NADH dehydrogenase (ubiquinone) 1 alpha subcomplex subunit 4 [K03948]
112063186: inorganic pyrophosphatase 2, mitochondrial-like [K01507; EC 3.6.1.1]
ATP5ME (112063725): ATP synthase subunit e, mitochondrial [K02129]
112063836: F-type H+-transporting ATPase subunit e [K02129]
112063874: cytochrome c [K08738]
112064644: NADH dehydrogenase (ubiquinone) 1 alpha subcomplex subunit 4 [K03948]
112064834: cytochrome c oxidase subunit 7c [K02272]
112065786: LOW QUALITY PROTEIN: inorganic pyrophosphatase 2, mitochondrial-like [K01507; EC 3.6.1.1]
112065978: protoheme IX farnesyltransferase, mitochondrial-like [K02257; EC 2.5.1.141]
112066265: NADH dehydrogenase (ubiquinone) 1 beta subcomplex subunit 2 [K03958]
112066518: NADH dehydrogenase (ubiquinone) 1 alpha subcomplex subunit 9 [K03953]
CYCS (112066660): cytochrome c [K08738]
112066780: NADH dehydrogenase (ubiquinone) 1 alpha subcomplex subunit 4 [K03948]
COX8A (112067434): cytochrome c oxidase subunit 8 [K02273]
114486535: cytochrome c oxidase subunit 7a [K02270]
ATP6 (809407): ATP synthase F0 subunit 6 [K02126]
ATP8 (809408): ATP synthase F0 subunit 8 [K02125]
COX1 (809412): cytochrome c oxidase subunit I [K02256; EC 7.1.1.9]
CYTB (809414): cytochrome b [K00412]
COX2 (809416): cytochrome c oxidase subunit II [K02261]
COX3 (809417): cytochrome c oxidase subunit III [K02262]

## Compounds on the reference map, across all species
H2O; ATP; NAD+; NADH; Oxygen; ADP; Orthophosphate; Diphosphate; Succinate; H+; Fumarate; Triphosphate

## Modules complete in this genome
NADH:ubiquinone oxidoreductase, mitochondria (M00142)
NADH dehydrogenase (ubiquinone) Fe-S protein/flavoprotein complex, mitochondria (M00143)
Succinate dehydrogenase (ubiquinone) (M00148)
Cytochrome bc1 complex respiratory unit (M00151)
Cytochrome bc1 complex (M00152)
V-type ATPase, eukaryotes (M00160)
